Organism: Stenotrophomonas panacihumi. Proteins placed by automatic annotation (unreviewed entries).

Sub-pathway: UDP-alpha-D-glucuronate from UDP-alpha-D-glucose
Step 1 of 1: UDP-glucose 6-dehydrogenase (EC 1.1.1.22). Genes: ARC20_08960 (A0A0R0AFS6), ARC20_09200 (A0A0R0ARI5)
  UDP-alpha-D-glucose + 2 NAD(+) + H2O = UDP-alpha-D-glucuronate + 2 NADH + 3 H(+) [RHEA:23596]

Pathway: UDP-alpha-D-glucuronate biosynthesis (nucleotide-sugar biosynthesis) in Stenotrophomonas panacihumi.
